# Ubiquinone and other terpenoid-quinone biosynthesis - Tsuneonella flava
KEGG pathway tfv00130
Organism: Tsuneonella flava (Prokaryotes > Bacteria > Alphaproteobacteria > Tsuneonella)
The steps and any description are KEGG's general ones. This genome's genes are matched to them by orthology.
Class: Metabolism > Metabolism of cofactors and vitamins

Ubiquinone (UQ), also called coenzyme Q, and plastoquinone (PQ) are electron carriers in oxidative phosphorylation and photosynthesis, respectively. The quinoid nucleus of ubiquinone is derived from the shikimate pathway; 4-hydroxybenzoate is directly formed from chorismate in bacteria, while it can be formed from either chorismate or tyrosine in yeast. The following biosynthesis of terpenoid moiety involves reactions of prenylation, decarboxylation, and three hydroxylations alternating with three methylations. The order of these reactions are somewhat different between bacteria and yeast. Phylloquinone (vitamin K1), menaquinone (vitamin K2), and tocopherol (vitamin E) are fat-soluble vitamins. Phylloquinone is a compound present in all photosynthetic plants serving as a cofactor for photosystem I-mediated electron transport. Menaquinone is an obligatory component of the electron-transfer pathway in bacteria.

Ubiquinone biosynthesis, prokaryotes, chorismate (+ polyprenyl-PP) => ubiquinol (module M00117, partly present):
Step 1: Chorismate <=> 4-Hydroxybenzoate. Reaction R01302. No gene is listed for this step.
Step 2: 4-Hydroxybenzoate + all-trans-Polyprenyl diphosphate => 4-Hydroxy-3-polyprenylbenzoate. all-trans-Polyprenyl diphosphate + 4-Hydroxybenzoate <=> 4-Hydroxy-3-polyprenylbenzoate + Diphosphate (R05000, EC 2.5.1.39). Catalysed by 4-hydroxybenzoate polyprenyltransferase: IDJ81_00410.
Step 3: 4-Hydroxy-3-polyprenylbenzoate => 2-Polyprenylphenol. Reaction R04985. No gene is listed for this step.
Step 4: 2-Polyprenylphenol => 2-Polyprenyl-6-hydroxyphenol. Reaction R08768. No gene is listed for this step.
Step 5: 2-Polyprenyl-6-hydroxyphenol => 2-Polyprenyl-6-methoxyphenol. 2-Polyprenyl-6-hydroxyphenol + S-Adenosyl-L-methionine <=> 2-Polyprenyl-6-methoxyphenol + S-Adenosyl-L-homocysteine (R08769, EC 2.1.1.222). Catalysed by 2-polyprenyl-6-hydroxyphenyl methylase / 3-demethylubiquinone-9 3-methyltransferase: ubiG (IDJ81_06580).
Step 6: 2-Polyprenyl-6-methoxyphenol => 2-Methoxy-6-all-trans-polyprenyl-1,4-benzoquinol. 2-Polyprenyl-6-methoxyphenol + Oxygen <=> 2-Methoxy-6-all-trans-polyprenyl-1,4-benzoquinol + H2O (R12658, EC 1.14.13.-). Catalysed by 2-octaprenyl-6-methoxyphenol hydroxylase: IDJ81_05630.
Step 7: 2-Methoxy-6-all-trans-polyprenyl-1,4-benzoquinol => 5-Methoxy-2-methyl-3-(all-trans-polyprenyl)benzene-1,4-diol. S-Adenosyl-L-methionine + 2-Methoxy-6-all-trans-polyprenyl-1,4-benzoquinol <=> S-Adenosyl-L-homocysteine + 5-Methoxy-2-methyl-3-(all-trans-polyprenyl)benzene-1,4-diol (R09737, EC 2.1.1.201). Catalysed by demethylmenaquinone methyltransferase / 2-methoxy-6-polyprenyl-1,4-benzoquinol methylase: IDJ81_15300.
Step 8: 5-Methoxy-2-methyl-3-(all-trans-polyprenyl)benzene-1,4-diol => 3-Demethylubiquinol. 5-Methoxy-2-methyl-3-(all-trans-polyprenyl)benzene-1,4-diol + Reduced acceptor + Oxygen <=> 3-Demethylubiquinol + Acceptor + H2O (R12067, EC 1.14.99.60). Catalysed by 3-demethoxyubiquinol 3-hydroxylase: IDJ81_02430.
Step 9: 3-Demethylubiquinol => Ubiquinol. S-Adenosyl-L-methionine + 3-Demethylubiquinol <=> S-Adenosyl-L-homocysteine + Ubiquinol (R12657, EC 2.1.1.64). Catalysed by 2-polyprenyl-6-hydroxyphenyl methylase / 3-demethylubiquinone-9 3-methyltransferase: ubiG.

Further reactions:
  Demethylmenaquinol => Menaquinol. Demethylmenaquinol + S-Adenosyl-L-methionine <=> Menaquinol + S-Adenosyl-L-homocysteine (R09736, EC 2.1.1.163). Catalysed by demethylmenaquinone methyltransferase / 2-methoxy-6-polyprenyl-1,4-benzoquinol methylase: IDJ81_15300.
  Links 2-Polyprenyl-3-methyl-6-methoxy-1,4-benzoquinone and 2-Polyprenyl-3-methyl-5-hydroxy-6-methoxy-1,4-benzoquinone. 2-Polyprenyl-3-methyl-6-methoxy-1,4-benzoquinone + Reduced acceptor + Oxygen <=> 2-Polyprenyl-3-methyl-5-hydroxy-6-methoxy-1,4-benzoquinone + Acceptor + H2O (R08775, EC 1.14.13.-). Catalysed by 3-demethoxyubiquinol 3-hydroxylase: IDJ81_02430.
  3-(4-Hydroxyphenyl)pyruvate => Homogentisate. 3-(4-Hydroxyphenyl)pyruvate + Oxygen <=> Homogentisate + CO2 (R02521, EC 1.13.11.27). Catalysed by 4-hydroxyphenylpyruvate dioxygenase: hppD (IDJ81_04425).
  2-Polyprenyl-6-methoxyphenol + Oxygen <=> 2-Polyprenyl-6-methoxy-1,4-benzoquinone + H2O (R08773, EC 1.14.13.-). Catalysed by 2-octaprenyl-6-methoxyphenol hydroxylase: IDJ81_05630.
  2-Polyprenyl-6-methoxy-1,4-benzoquinone + S-Adenosyl-L-methionine <=> 2-Polyprenyl-3-methyl-6-methoxy-1,4-benzoquinone + S-Adenosyl-L-homocysteine (R08774). Catalysed by demethylmenaquinone methyltransferase / 2-methoxy-6-polyprenyl-1,4-benzoquinol methylase: IDJ81_15300.
